N-acetylneuraminate metabolism in Streptomyces auratus AGR0001

Class: Amino-sugar metabolism. Proteins placed by automatic annotation (unreviewed entries).

Member: N-acylneuraminate cytidylyltransferase (EC 2.7.7.43). Genes: SU9_021500 (A0A8B1P6C1)
  an N-acylneuraminate + CTP = a CMP-N-acyl-beta-neuraminate + diphosphate [RHEA:11344]
